A KEGG organism pathway
Organism: Oncorhynchus nerka (sockeye salmon) (Eukaryotes > Animals > Fishes > other Teleostei) (part 1 of 2)
Projected from a reference pathway through KEGG orthologs, so not all of it need apply to this organism.

## Interactions and regulation (reference wiring, genes placed by orthology)
  Key: -> activation, -| inhibition, => induced expression, =| repressed expression, --- binding, -+- dissociation, ..> indirect effect, -/- lost interaction, ... state change.
  L-Glutamate is linked to 115108031 [GRM1] group (115108031 [GRM1], 115138749 [GRM1], 115139274 [GRM1], 115145920 [GRM1], 115142226 [GRM5]), grm2a group (grm2a, grm6a, 115142478 [GRM2], 115142951 [GRM2], 115145984 [GRM2], 115109458 [GRM3], 115134210 [GRM3], 115101895 [GRM4], 115132298 [GRM4], 115135693 [GRM4], 115143500 [GRM4], 115137322 [GRM6], 115143756 [GRM6], 115131823 [GRM7], 115121707 [GRM8], 115134474 [GRM8], 115144782 [GRM8]), grin3bb group (grin3bb, grin1b, grin2ca, 115109127 [GRIN3B], 115124890 [GRIN3B], 115101217 [GRIN1], 115123415 [GRIN1], 115103507 [GRIN2B], 115110473 [GRIN2B], 115107175 [GRIN2C], 115119781 [GRIN2C], 115144568 [GRIN2C], 115128770 [GRIN2D], 115131656 [GRIN2D]), gria2b group (gria2b, 115105406 [GRIA1], 115118982 [GRIA1], 115122397 [GRIA1], 115123638 [GRIA1], 115129552 [GRIA2], 115105655 [GRIA3], 115135807 [GRIA3], 115105337 [GRIA4], 115120540 [GRIA4], 115136072 [GRIA4]), grik3 group (grik3, grik4, 115116850 [GRIK2], 115117923 [GRIK2], 115139560 [GRIK2], 115140899 [GRIK2], 115141229 [GRIK3], 115136097 [GRIK4], 115141494 [GRIK4], 115128367 [GRIK5], 115131635 [GRIK5], 115142113 [GRIK5]) and slc1a1 group (slc1a1, slc1a2, slc1a7a, 115133575 [SLC1A1], 115109516 [SLC1A2], 115121665 [SLC1A2], 115105862 [SLC1A3], 115111242 [SLC1A3], 115128930 [SLC1A3], 115108246 [SLC1A6], 115109218 [SLC1A6], 115101738 [SLC1A7], 115107371 [SLC1A7], 115109112 [SLC1A7], 115122341 [SLC1A7], 115129816 [SLC1A7]) (relation type not given)
  115108031 [GRM1] group -> 115105943 [GNAQ] group (115105943 [GNAQ], 115111353 [GNAQ], 115126762 [GNAQ], 115129805 [GNAQ], 115139783 [GNAQ]); 115102160 [GNAS]/115117066 [GNAS]/115131939 [GNAS]
  115105943 [GNAQ] group -> plcb4 group (plcb4, plcb2, 115107503 [PLCB], 115125070 [PLCB], 115133302 [PLCB], 115138594 [PLCB], 115140388 [PLCB], 115146133 [PLCB])
  plcb4 group is linked to 115103831 [PRKCA]/115103872 [PRKCA] via Diacylglycerol
  115102160 [GNAS]/115117066 [GNAS]/115131939 [GNAS] -> adcy5 group (adcy5, adcy8, 115102992 [ADCY1], 115114521 [ADCY1], 115128595 [ADCY2], 115106654 [ADCY3], 115139332 [ADCY3], 115141418 [ADCY3], 115102673 [ADCY6], 115131919 [ADCY6], 115112487 [ADCY7], 115113769 [ADCY7], si:ch211-132f19.7, 115131798 [ADCY4])
  adcy5 group is linked to prkacaa group (prkacaa, prkacba, 115102979 [PKA], 115114535 [PKA]) via 3',5'-Cyclic AMP
  grm2a group -> gnb5a group (gnb5a, gnai2b, gng4, gng10, gngt2a, gng12b, gng14, 115118373 [GNB5], 115109538 [GNAI], 115126262 [GNAI], 115132538 [GNAI], 115132987 [GNAI], 115134127 [GNAI], 115136153 [GNAI], 115139615 [GNAI], 115140088 [GNAI], 115143141 [GNAI], 115143191 [GNAI], 115109371 [GNAO], 115112331 [GNAO], 115134293 [GNAO], 115102273 [GNB1], 115132255 [GNB1], 115136367 [GNB1], 115143449 [GNB1], 115105621 [GNB2], 115135836 [GNB2], 115128362 [GNB3], 115131637 [GNB3], 115141331 [GNB3], 115141346 [GNB3], 115104365 [GNG5], 115110933 [GNG5], 115114597 [GNG5], 115117418 [GNG7], 115129836 [GNG7], 115128709 [GNGT1], 115132692 [GNGT1], 115138777 [GNG2], 115145899 [GNG2], 115103270 [GNG12], 115114189 [GNG12], 115145188 [GNG12], 115108066 [GNB4])
  gnb5a group -| adcy8 group (adcy5, adcy8, 115102992 [ADCY1], 115114521 [ADCY1], 115128595 [ADCY2], 115106654 [ADCY3], 115139332 [ADCY3], 115141418 [ADCY3], 115102673 [ADCY6], 115131919 [ADCY6], 115112487 [ADCY7], 115113769 [ADCY7], si:ch211-132f19.7, 115131798 [ADCY4], 115104570 [GABRR], 115107652 [GABRR], 115107653 [GABRR], 115125091 [GABRR], 115135567 [GABRR], 115138309 [GABRR], 115139022 [GABRR], 115139589 [GABRR], 115139590 [GABRR], 115146408 [GABRR], 115146595 [GABRR])
  Calcium cation/Sodium cation is linked to grin3bb group (relation type not given)
  Sodium cation is linked to gria2b group (relation type not given)
  L-Adrenaline/L-Noradrenaline is linked to adra1aa group (adra1aa, adra1ab, 115137264 [ADRA1D], 115145830 [ADRA1D], 115105214 [ADRA1B], 115125634 [ADRA1B], 115130504 [ADRA1B], 115136149 [ADRA1B], 115139993 [ADRA1A], 115146920 [ADRA1A]), 115105217 [ADRB2]/115121177 [ADRB2]/115128129 [ADRB2], adra2a group (adra2a, adra2b, 115113212 [ADRA2A], 115136333 [ADRA2A], 115111742 [ADRA2B], 115122992 [ADRA2B], 115146994 [ADRA2B], 115115775 [ADRA2C], 115130525 [ADRA2C], 115133780 [ADRA2C], 115136395 [ADRA2C], 115138904 [ADRA2C], 115147079 [ADRA2C]) and 115126128 [SLC6A2] (relation type not given)
  adra1aa group -> 115108339 [GNA11] group (115108339 [GNA11], 115120284 [GNA11], 115144916 [GNA11], 115105943 [GNAQ], 115111353 [GNAQ], 115126762 [GNAQ], 115129805 [GNAQ], 115139783 [GNAQ])
  115108339 [GNA11] group -> plcb4 group
  adra2a group -> gnb5a group
  gnb5a group -| adcy5 group
  115105217 [ADRB2]/115121177 [ADRB2]/115128129 [ADRB2] -> 115102160 [GNAS]/115117066 [GNAS]/115131939 [GNAS]
  L-Adrenaline/L-Noradrenaline is linked to slc18a2/115111999 [SLC18A1_2]/115112701 [SLC18A1_2] (relation type not given)
  Sodium cation/Calcium cation is linked to grik3 group (relation type not given)
  L-Glutamate is linked to slc17a8 group (slc17a8, 115106180 [SLC17A6_7_8], 115108963 [SLC17A6_7_8], 115112412 [SLC17A6_7_8], 115113698 [SLC17A6_7_8], 115119660 [SLC17A6_7_8], 115143869 [SLC17A6_7_8]) (relation type not given)
  Histamine is linked to hrh1/115121603 [HRH1], hrh2a/115131148 [HRH2]/115135690 [HRH2] and 115107417 [HRH3] group (115107417 [HRH3], 115112122 [HRH3], 115113537 [HRH3], 115113965 [HRH3], 115145048 [HRH3]) (relation type not given)
  115107417 [HRH3] group -> gnb5a group
  hrh2a/115131148 [HRH2]/115135690 [HRH2] -> 115102160 [GNAS]/115117066 [GNAS]/115131939 [GNAS]
  hrh1/115121603 [HRH1] -> 115108339 [GNA11] group
  Histamine is linked to slc18a2/115111999 [SLC18A1_2]/115112701 [SLC18A1_2] (relation type not given)
  4-Aminobutanoate is linked to gabbr2 group (gabbr2, 115104913 [GABBR], 115118076 [GABBR], 115141149 [GABBR]), gabra3 group (gabra3, gabra4, gabra1, gabrd, gabrg1, gabrp, 115104570 [GABRR], 115107652 [GABRR], 115107653 [GABRR], 115125091 [GABRR], 115135567 [GABRR], 115138309 [GABRR], 115139022 [GABRR], 115139589 [GABRR], 115139590 [GABRR], 115146408 [GABRR], 115146595 [GABRR], 115105261 [GABRA], 115105263 [GABRA], 115125074 [GABRA], 115129528 [GABRA], 115129734 [GABRA], 115129931 [GABRA], 115130784 [GABRA], 115133085 [GABRA], 115135667 [GABRA], 115136207 [GABRA], 115146114 [GABRA], 115105264 [GABRB], 115124841 [GABRB], 115127152 [GABRB], 115129733 [GABRB], 115133065 [GABRB], 115136205 [GABRB], 115138615 [GABRB], 115146113 [GABRB], 115132256 [GABRD], 115105260 [GABRG], 115129732 [GABRG], 115133091 [GABRG], 115136208 [GABRG], 115113347 [GABRP], 115135269 [GABRP], 115101300 [GABRQ], 115135668 [GABRQ]) and slc6a11a group (slc6a11a, slc6a22.2, 115102099 [SLC6A1], 115127588 [SLC6A1], 115127925 [SLC6A1], 115131887 [SLC6A1], 115104622 [SLC6A12], 115105376 [SLC6A12], 115126759 [SLC6A12], 115136599 [SLC6A12], 115141972 [SLC6A12], 115106851 [SLC6A13], 115134435 [SLC6A13], 115134496 [SLC6A13], 115141985 [SLC6A13], 115142191 [SLC6A13], 115142967 [SLC6A13], 115142968 [SLC6A13], 115142969 [SLC6A13], 115144838 [SLC6A13]) (relation type not given)
  gabbr2 group -> gnb5a group
  Glycine is linked to glra1 group (glra1, glrbb, glra3, 115116885 [GLRA1], 115129162 [GLRB], 115122622 [GLRA3]) and 115103085 [SLC6A5_9] group (115103085 [SLC6A5_9], 115112512 [SLC6A5_9], 115112790 [SLC6A5_9], 115114422 [SLC6A5_9], 115115581 [SLC6A5_9]) (relation type not given)
  Cl- is linked to glra1 group (relation type not given)
  4-Aminobutanoate is linked to slc32a1 group (slc32a1, 115101637 [SLC32A], 115132779 [SLC32A], 115135442 [SLC32A], si:dkey-126h10.1) (relation type not given)
  ATP/ADP/UTP is linked to p2ry4 group (p2ry4, 115101689 [P2RY1], 115119322 [P2RY1], 115120450 [P2RY1], 115123640 [P2RY1], 115143629 [P2RY1], 115143916 [P2RY1], 115123196 [P2RY2], 115127384 [P2RY2], 115129412 [P2RY4], si:dkey-6n21.13, 115116719 [P2RY6], 115117500 [P2RY6], 115104252 [P2RY11], 115110544 [P2RY11], 115120671 [P2RY11]) (relation type not given)
  p2ry4 group -> 115108339 [GNA11] group
  ATP is linked to 115104252 [P2RY11]/115110544 [P2RY11]/115120671 [P2RY11] (relation type not given)
  115104252 [P2RY11]/115110544 [P2RY11]/115120671 [P2RY11] -> 115102160 [GNAS]/115117066 [GNAS]/115131939 [GNAS]
  Acetylcholine is linked to 115135619 [CHRM1] group (115135619 [CHRM1], 115112688 [CHRM3], 115120206 [CHRM3], 115135048 [CHRM3], 115125621 [CHRM5], 115138472 [CHRM5], 115140441 [CHRM5], 115146250 [CHRM5]), chrm4a group (chrm4a, chrm4b, 115107106 [CHRM2], 115108958 [CHRM2], 115132984 [CHRM2]) and chrna4b group (chrna4b, chrnb2, 115112191 [CHRNA3], 115112812 [CHRNA3], 115143989 [CHRNA4], 115125758 [CHRNA7], 115125769 [CHRNA7], 115128208 [CHRNA7], 115129462 [CHRNA7], 115131776 [CHRNA7], 115134545 [CHRNA7], 115123508 [CHRNB2], 115130699 [CHRNB2], 115112190 [CHRNB4], 115112811 [CHRNB4], 115118561 [CHRNB4], 115123507 [CHRNA6], 115130697 [CHRNA6]) (relation type not given)
  chrm4a group -> gnb5a group
  115135619 [CHRM1] group -> 115108339 [GNA11] group
  Glycine is linked to slc32a1 group (relation type not given)
  ADP/UDP-glucose is linked to gpr171 group (gpr171, 115117510 [P2RY13], 115117512 [P2RY13], 115117513 [P2RY13], 115119387 [P2RY13], 115119389 [P2RY13], 115117508 [P2RY12], 115137160 [P2RY14]) (relation type not given)
  gpr171 group -> gnb5a group
  ATP is linked to p2rx2 group (p2rx2, p2rx1, p2rx4a, p2rx5, 115111327 [P2RX2], 115129922 [P2RX3], 115131165 [P2RX3], 115137715 [P2RX3], 115145776 [P2RX3], 115139907 [P2RX4], 115135926 [P2RX5], 115136775 [P2RX5], 115141808 [P2RX5]) (relation type not given)
  ATP is linked to adora1b group (adora1b, 115101610 [ADORA1], 115116126 [ADORA1], 115120941 [ADORA1], 115135871 [ADORA1], 115143785 [ADORA1], 115143786 [ADORA1], 115143787 [ADORA1], 115145345 [ADORA1]) (relation type not given)
  adora1b group -> 115102160 [GNAS]/115117066 [GNAS]/115131939 [GNAS]
  Adenosine is linked to adora2b group (adora2b, 115111479 [ADORA2A], 115121835 [ADORA2A], 115125719 [ADORA2A], 115139910 [ADORA2A], 115135921 [ADORA2B]) (relation type not given)
  adora2b group -> gnb5a group
  Sodium cation/Calcium cation is linked to p2rx2 group (relation type not given)
  115122638 [ACHE]/115133317 [ACHE] is linked to 115112945 [CHAT]/115123577 [CHAT] via Choline
  115112945 [CHAT]/115123577 [CHAT] is linked to 115106220 [SLC18A3]/115112649 [SLC18A3]/115123578 [SLC18A3] via Acetylcholine
  Sodium cation/Calcium cation is linked to chrna4b group (relation type not given)
  pomca/115118699 [POMC]/115140459 [POMC] -> mc3r group (mc3r, 115101674 [MC3R], 115101575 [MC4R], 115105120 [MC4R], 115113950 [MC4R], 115131120 [MC4R])
  mc3r group -> 115102160 [GNAS]/115117066 [GNAS]/115131939 [GNAS]
  ATP is linked to slc17a9b/115127904 [SLC17A9]/115132354 [SLC17A9] (relation type not given)
  Dopamine is linked to 115105242 [DRD1] group (115105242 [DRD1], 115115322 [DRD1], 115117821 [DRD1], 115118553 [DRD1], 115136219 [DRD1]), 115106157 [DRD5] group (115106157 [DRD5], 115112683 [DRD5], 115136511 [DRD5], 115143604 [DRD5], 115144557 [DRD5], 115146247 [DRD5]) and drd2a group (drd2a, drd3, drd4, 115114784 [DRD2], 115141482 [DRD2], 115142063 [DRD2], 115131083 [DRD3], 115106245 [DRD4], 115133219 [DRD4], 115134464 [DRD4]) (relation type not given)
  115105242 [DRD1] group -> 115105943 [GNAQ] group
  drd2a group -> gnb5a group
  gnb5a group -| adcy5
  115106157 [DRD5] group -> 115102160 [GNAS]/115117066 [GNAS]/115131939 [GNAS]
  115102160 [GNAS]/115117066 [GNAS]/115131939 [GNAS] -> adcy5
  adcy5 is linked to prkacaa group via 3',5'-Cyclic AMP
  Dopamine is linked to slc18a2/115111999 [SLC18A1_2]/115112701 [SLC18A1_2] (relation type not given)
  115101829 [AGRP] -| mc3r group
  pomca/115118699 [POMC]/115140459 [POMC] -> oprl1 group (oprl1, oprm1, 115131897 [OGFR], 115143353 [OGFR], 115115148 [OPRD1], 115129036 [OPRD1], 115105172 [OPRK1], 115131110 [OPRK1], 115120557 [OPRL1], 115112626 [OPRM1])
  oprl1 group -> gnb5a group
  pdyn/115101913 [PDYN] -> oprl1 group
  penka/penkb/115113921 [PENK] -> oprl1 group
  115118885 [PNOC] group (115118885 [PNOC], 115120374 [PNOC], 115138336 [PNOC], 115146667 [PNOC]) -> oprl1 group
  115128572 [TAC1]/115131422 [TAC1] -> 115111220 [TACR1] group (115111220 [TACR1], 115128860 [TACR1], 115140599 [TACR1], 115146896 [TACR1])
  115111220 [TACR1] group -> 115108339 [GNA11] group
  Serotonin is linked to htr2b group (htr2b, htr2a, htr2cl1, 115101464 [HTR2], 115108060 [HTR2], 115122392 [HTR2], 115131201 [HTR2], 115135480 [HTR2]), htr4 group (htr4, 115105892 [HTR4], 115117643 [HTR4], 115131135 [HTR4], 115146751 [HTR4], 115101885 [HTR6], 115132231 [HTR6], 115106145 [HTR7], 115106365 [HTR7], 115111746 [HTR7], 115140214 [HTR7], 115144510 [HTR7], 115144559 [HTR7]), htr1aa group (htr1aa, htr1f, htr1b, 115107278 [HTR1], 115107280 [HTR1], 115111738 [HTR1], 115128032 [HTR1], 115128889 [HTR1], 115138785 [HTR1], 115138929 [HTR1], 115138933 [HTR1], 115140518 [HTR1], 115146672 [HTR1], 115146683 [HTR1], 115147011 [HTR1], 115104604 [HTR5], 115131116 [HTR5]), htr3a/115116326 [HTR3]/115143701 [HTR3] and 115110988 [SLC6A4] group (115110988 [SLC6A4], 115137813 [SLC6A4], 115140651 [SLC6A4], 115141602 [SLC6A4]) (relation type not given)
  htr1aa group -> gnb5a group
  htr4 group -> 115102160 [GNAS]/115117066 [GNAS]/115131939 [GNAS]
  htr2b group -> 115108339 [GNA11] group
  115128572 [TAC1]/115131422 [TAC1] -> tacr2/115144622 [TACR2]
  tacr2/115144622 [TACR2] -> 115108339 [GNA11] group
  tac3a/115118141 [TAC3] -> 115137306 [TACR3]/115146568 [TACR3]/115146577 [TACR3]
  115137306 [TACR3]/115146568 [TACR3]/115146577 [TACR3] -> 115108339 [GNA11] group
  Sodium cation is linked to htr3a/115116326 [HTR3]/115143701 [HTR3] (relation type not given)
  Serotonin is linked to slc18a2/115111999 [SLC18A1_2]/115112701 [SLC18A1_2] (relation type not given)

## Genes
  115112945: choline O-acetyltransferase-like [K00623; EC 2.3.1.6]
  115123577: choline O-acetyltransferase-like [K00623; EC 2.3.1.6]
  115122638: acetylcholinesterase-like [K01049; EC 3.1.1.7]
  115133317: acetylcholinesterase-like [K01049; EC 3.1.1.7]
  115103831: protein kinase C alpha type isoform X1 [K02677; EC 2.7.11.13]
  115103872: protein kinase C alpha type-like isoform X1 [K02677; EC 2.7.11.13]
  115135619: muscarinic acetylcholine receptor M3-like [K04129]
  115107106: muscarinic acetylcholine receptor M2-like [K04130]
  115108958: muscarinic acetylcholine receptor M2-like [K04130]
  115132984: muscarinic acetylcholine receptor M2-like [K04130]
  115112688: muscarinic acetylcholine receptor M3-like [K04131]
  115120206: muscarinic acetylcholine receptor M3-like [K04131]
  115135048: muscarinic acetylcholine receptor M3-like [K04131]
  chrm4a (115112073): muscarinic acetylcholine receptor M4-like [K04132]
  chrm4b (115134808): muscarinic acetylcholine receptor M4-like [K04132]
  115125621: muscarinic acetylcholine receptor M5-like [K04133]
  115138472: muscarinic acetylcholine receptor M5-like [K04133]
  115140441: muscarinic acetylcholine receptor M5-like [K04133]
  115146250: muscarinic acetylcholine receptor M5-like [K04133]
  adra1aa (115111555): alpha-1A adrenergic receptor-like [K04135]
  adra1ab (115128908): alpha-1A adrenergic receptor-like [K04135]
  115139993: alpha-1A adrenergic receptor-like [K04135]
  115146920: alpha-1A adrenergic receptor-like [K04135]
  115105214: alpha-1A adrenergic receptor-like [K04136]
  115125634: alpha-1A adrenergic receptor-like [K04136]
  115130504: alpha-1A adrenergic receptor-like isoform X1 [K04136]
  115136149: alpha-1A adrenergic receptor-like [K04136]
  115137264: alpha-1D adrenergic receptor-like [K04137]
  115145830: alpha-1D adrenergic receptor-like [K04137]
  115113212: alpha-2A adrenergic receptor-like [K04138]
  adra2a (115115437): alpha-2A adrenergic receptor-like [K04138]
  115136333: alpha-2A adrenergic receptor-like [K04138]
  115111742: alpha-2B adrenergic receptor-like [K04139]
  115122992: alpha-2B adrenergic receptor-like [K04139]
  adra2b (115140208): alpha-2B adrenergic receptor-like [K04139]
  115146994: alpha-2B adrenergic receptor-like [K04139]
  115115775: alpha-2C adrenergic receptor-like [K04140]
  115130525: alpha-2Db adrenergic receptor-like [K04140]
  115133780: alpha-2 adrenergic receptor-like [K04140]
  115136395: alpha-2Db adrenergic receptor-like [K04140]
  115138904: alpha-2 adrenergic receptor-like [K04140]
  115147079: alpha-2Db adrenergic receptor-like [K04140]
  115105217: beta-2 adrenergic receptor isoform X1 [K04142]
  115121177: beta-2 adrenergic receptor-like [K04142]
  115128129: beta-2 adrenergic receptor-like [K04142]
  115105242: D(1)-like dopamine receptor [K04144]
  115115322: D(1) dopamine receptor-like [K04144]
  115117821: D(1) dopamine receptor-like [K04144]
  115118553: D(1) dopamine receptor-like [K04144]
  115136219: D(1)-like dopamine receptor [K04144]
  115114784: D(2) dopamine receptor A-like [K04145]
  drd2a (115137129): D(2) dopamine receptor isoform X1 [K04145]
  115141482: D(2)-like dopamine receptor [K04145]
  115142063: D(3) dopamine receptor-like [K04145]
  drd3 (115104498): D(3) dopamine receptor-like [K04146]
  115131083: D(3) dopamine receptor-like [K04146]
  115106245: D(4) dopamine receptor-like [K04147]
  115133219: D(4) dopamine receptor-like [K04147]
  115134464: D(4) dopamine receptor-like isoform X1 [K04147]
  drd4 (115144801): D(4) dopamine receptor [K04147]
  115121603: histamine H1 receptor-like [K04149]
  hrh1 (115127097): histamine H1 receptor-like [K04149]
  hrh2a (115119359): histamine H2 receptor-like isoform X1 [K04150]
  115131148: histamine H2 receptor-like [K04150]
  115135690: histamine H2 receptor-like [K04150]
  115107417: histamine H3 receptor-like [K04151]
  115112122: histamine H3 receptor-like [K04151]
  115113537: histamine H3 receptor-like [K04151]
  115113965: histamine H3 receptor-like [K04151]
  115145048: histamine H3 receptor-like [K04151]
  115107278: 5-hydroxytryptamine receptor 1D-like [K04153]
  115107280: 5-hydroxytryptamine receptor 1E-like [K04153]
  htr1aa (115111072): 5-hydroxytryptamine receptor 1A-alpha-like [K04153]
  115111738: 5-hydroxytryptamine receptor 1F-like [K04153]
  115128032: 5-hydroxytryptamine receptor 1A-alpha-like [K04153]
  115128889: 5-hydroxytryptamine receptor 1A-beta-like [K04153]
  htr1f (115131156): LOW QUALITY PROTEIN: 5-hydroxytryptamine receptor 1F [K04153]
  115138785: 5-hydroxytryptamine receptor 1E-like [K04153]
  115138929: 5-hydroxytryptamine receptor 1D-like [K04153]
  115138933: 5-hydroxytryptamine receptor 1B-like [K04153]
  115140518: 5-hydroxytryptamine receptor 1E-like [K04153]
  htr1b (115140519): 5-hydroxytryptamine receptor 1B [K04153]
  115146672: 5-hydroxytryptamine receptor 1D-like [K04153]
  115146683: 5-hydroxytryptamine receptor 1D-like [K04153]
  115147011: 5-hydroxytryptamine receptor 1A-beta-like [K04153]
  115101464: 5-hydroxytryptamine receptor 2A-like [K04157]
  115108060: 5-hydroxytryptamine receptor 2B-like [K04157]
  htr2b (115109030): 5-hydroxytryptamine receptor 2B-like [K04157]
  htr2a (115111625): 5-hydroxytryptamine receptor 2A [K04157]
  115122392: 5-hydroxytryptamine receptor 2C-like [K04157]
  115131201: 5-hydroxytryptamine receptor 2A-like [K04157]
  htr2cl1 (115133750): 5-hydroxytryptamine receptor 2C-like [K04157]
  115135480: 5-hydroxytryptamine receptor 2C-like [K04157]
  115105892: 5-hydroxytryptamine receptor 4-like [K04160]
  115117643: 5-hydroxytryptamine receptor 4-like [K04160]
  htr4 (115125310): 5-hydroxytryptamine receptor 4-like [K04160]
  115131135: 5-hydroxytryptamine receptor 4-like [K04160]
  115146751: 5-hydroxytryptamine receptor 4-like [K04160]
  115104604: 5-hydroxytryptamine receptor 5A-like [K04161]
  115131116: 5-hydroxytryptamine receptor 5A-like [K04161]
  115101885: 5-hydroxytryptamine receptor 6-like [K04162]
  115132231: 5-hydroxytryptamine receptor 6-like [K04162]
  115106145: 5-hydroxytryptamine receptor 7-like [K04163]
  115106365: 5-hydroxytryptamine receptor 7-like [K04163]
  115111746: 5-hydroxytryptamine receptor 7-like [K04163]
  115140214: 5-hydroxytryptamine receptor 7-like [K04163]
  115144510: 5-hydroxytryptamine receptor 7-like [K04163]
  115144559: 5-hydroxytryptamine receptor 7-like [K04163]
  115101674: melanocortin receptor 3-like [K04201]
  mc3r (115132841): melanocortin receptor 3-like [K04201]
  115101575: melanocortin receptor 4-like [K04202]
  115105120: melanocortin receptor 4-like [K04202]
  115113950: melanocortin receptor 4-like [K04202]
  115131120: melanocortin receptor 4-like [K04202]
  115115148: delta-type opioid receptor-like [K04213]
  115129036: delta-type opioid receptor-like [K04213]
  115105172: delta-type opioid receptor-like [K04214]
  115131110: delta-type opioid receptor-like [K04214]
  115112626: delta-type opioid receptor-like [K04215]
  oprm1 (115144613): delta-type opioid receptor-like [K04215]
  115120557: nociceptin receptor-like [K04216]
  oprl1 (115123090): nociceptin receptor-like [K04216]
  115111220: substance-K receptor-like [K04222]
  115128860: substance-P receptor-like [K04222]
  115140599: substance-P receptor-like [K04222]
  115146896: substance-P receptor-like [K04222]
  tacr2 (115112661): neuromedin-K receptor-like [K04223]
  115144622: neuromedin-K receptor-like [K04223]
  115137306: neuromedin-K receptor-like isoform X1 [K04224]
  115146568: neuromedin-K receptor-like [K04224]
  115146577: neuromedin-K receptor-like [K04224]
  115101610: adenosine receptor A1-like [K04265]
  115116126: adenosine receptor A1-like [K04265]
  115120941: uncharacterized protein LOC115120941 [K04265]
  adora1b (115123462): adenosine receptor A1-like [K04265]
  115135871: adenosine receptor A1-like [K04265]
  115143785: adenosine receptor A3-like [K04265]
  115143786: adenosine receptor A1-like [K04265]
  115143787: adenosine receptor A1-like [K04265]
  115145345: adenosine receptor A1-like [K04265]
  115111479: adenosine receptor A2b-like [K04266]
  115121835: adenosine receptor A2b-like [K04266]
  115125719: adenosine receptor A2b-like [K04266]
  115139910: adenosine receptor A2b-like [K04266]
  adora2b (115105532): adenosine receptor A2b [K04267]
  115135921: adenosine receptor A2b-like [K04267]
  115123196: P2Y purinoceptor 2-like [K04269]
  115127384: P2Y purinoceptor 2-like [K04269]
  115101689: P2Y purinoceptor 1-like [K04270]
  115119322: P2Y purinoceptor 1-like [K04270]
  115120450: uracil nucleotide/cysteinyl leukotriene receptor-like [K04270]
  115123640: P2Y purinoceptor 1-like [K04270]
  115143629: P2Y purinoceptor 1-like [K04270]
  115143916: P2Y purinoceptor 1-like [K04270]
  115129412: P2Y purinoceptor 4-like isoform X1 [K04271]
  p2ry4 (115131155): P2Y purinoceptor 4 [K04271]
  si:dkey-6n21.13 (115133752): P2Y purinoceptor 3-like [K04271]
  115116719: P2Y purinoceptor 3-like [K04272]
  115117500: P2Y purinoceptor 3-like [K04272]
  115117508: P2Y purinoceptor 12-like [K04298]
  gpr171 (115137157): probable G-protein coupled receptor 171 isoform X1 [K04299]
  115137160: P2Y purinoceptor 14-like isoform X1 [K04299]
  115102979: cAMP-dependent protein kinase catalytic subunit beta-like isoform X1 [K04345; EC 2.7.11.11]
  prkacaa (115104341): cAMP-dependent protein kinase catalytic subunit alpha isoform X1 [K04345; EC 2.7.11.11]
  115114535: cAMP-dependent protein kinase catalytic subunit beta isoform X1 [K04345; EC 2.7.11.11]
  prkacba (115139544): cAMP-dependent protein kinase catalytic subunit beta isoform X1 [K04345; EC 2.7.11.11]
  115103270: guanine nucleotide-binding protein G(I)/G(S)/G(O) subunit gamma-12-like [K04347]
  115114189: guanine nucleotide-binding protein G(I)/G(S)/G(O) subunit gamma-12-like [K04347]
  gng12b (115119684): guanine nucleotide-binding protein G(I)/G(S)/G(O) subunit gamma-12-like [K04347]
  gng14 (115122924): guanine nucleotide-binding protein G(I)/G(S)/G(O) subunit gamma-12-like [K04347]
  115145188: guanine nucleotide-binding protein G(I)/G(S)/G(O) subunit gamma-12-like [K04347]
  115109371: guanine nucleotide-binding protein G(o) subunit alpha-like isoform X1 [K04534]
  115112331: guanine nucleotide-binding protein G(o) subunit alpha-like [K04534]
  115134293: guanine nucleotide-binding protein G(o) subunit alpha isoform X1 [K04534]

The pathway described above: Neuroactive ligand signaling - Oncorhynchus nerka (sockeye salmon)
KEGG pathway one04082
Class: Environmental Information Processing > Signaling molecules and interaction

Neuroactive ligand signaling is a process where receptors and ligands on the cell membrane initiate intracellular signaling pathways. It plays a crucial role in the development of various brain disorders.
